# Mycolic acid biosynthesis - Aerococcus urinaehominis
KEGG pathway auh00074
Organism: Aerococcus urinaehominis (Prokaryotes > Bacteria > Bacilli > Aerococcus)
Derived from the reference map by orthology, which does not show that the pathway is active here.
Class: Metabolism > Lipid metabolism

Mycolic acids are alpha-alkyl, beta-hydroxy long-chain fatty acids, which are essential components of the cell walls of mycobacteria and related bacteria such as Nocardia and Rhodococcus. The structures of mycolic acids are composed of a meromycolic chain and an alpha-branch. Functional groups and carbon chain lengths vary depending on the genus, species and strain levels of bacteria. Corynebacteria also synthesize mycolic acids, called corynomycolic acids, which are shorter and less modified than mycobacterial mycolic acids. In mycobacteria, the biosynthetic pathway starts with de novo synthesis and elongation of fatty acids by FAS I and FAS II, respectively. FAS II products undergo further elongation, desaturation and modification to produce meromycolic acids, while carboxylation of very-long-chain acyl-CoA further elongated by FAS I yields carboxyacyl-CoA (alpha-branch). Mycolic beta-ketoester formed by condensation of the activated meromycolic chain and the carboxylated acyl chain, upon reduction, leads to the mature mycolate, TMM (trehalose monomycolate). Mycolyltransferase (Ag85) then catalyzes the transfer of a mycolate from TMM to the cell wall arabinogalactan and to other TMMs to form mAGP and TDM (trehalose dimycolate), respectively.

Reactions
* Malonyl-CoA + Acyl-carrier protein => Malonyl-[acyl-carrier protein]. Malonyl-CoA + Acyl-carrier protein <=> CoA + Malonyl-[acyl-carrier protein] (R01626, EC 2.3.1.39). Catalysed by [acyl-carrier-protein] S-malonyltransferase: AWM75_00130.
* Apo-[acyl-carrier protein] => Acyl-carrier protein. CoA + Apo-[acyl-carrier protein] <=> Adenosine 3',5'-bisphosphate + Acyl-carrier protein (R01625, EC 2.7.8.7). Catalysed by holo-[acyl-carrier protein] synthase: AWM75_03890.

Other genes on the map
* AWM75_00120: acyl carrier protein [K02078]
* AWM75_02660: acyl carrier protein [K02078]
